Propanoate metabolism - Varroa destructor (honeybee mite)
KEGG pathway vde00640
Organism: Varroa destructor (honeybee mite) (Eukaryotes > Animals > other Arthropods > Chelicerates)
Projected from a reference pathway through KEGG orthologs, so not all of it need apply to this organism.
Class: Metabolism > Carbohydrate metabolism

Malonate semialdehyde pathway, propanoyl-CoA => acetyl-CoA (module M00013, partly present):
1) Propanoyl-CoA <=> Propenoyl-CoA. Electron-transferring flavoprotein + Propanoyl-CoA <=> Reduced electron-transferring flavoprotein + Propenoyl-CoA (R04432, EC 1.3.8.1). Catalysed by butyryl-CoA dehydrogenase: 111253749, Arc42 (111248657). Alternatively: Propanoyl-CoA + Oxygen <=> Propenoyl-CoA + Hydrogen peroxide (R12356, EC 1.3.3.6). Catalysed by acyl-CoA oxidase: ACOX1 (111246845), 111249275.
2) Propenoyl-CoA <=> 3-Hydroxypropionyl-CoA. 3-Hydroxypropionyl-CoA <=> Propenoyl-CoA + H2O (R03045, EC 4.2.1.17). Catalysed by enoyl-CoA hydratase: 111249957, 111250036; enoyl-CoA hydratase / long-chain 3-hydroxyacyl-CoA dehydrogenase: Mtpalpha (111250076).
3) 3-Hydroxypropionyl-CoA => 3-Hydroxypropanoate. 3-Hydroxypropanoate + CoA <=> 3-Hydroxypropionyl-CoA + H2O (R03158, EC 3.1.2.4). Catalysed by 3-hydroxyisobutyryl-CoA hydrolase: Hibch (111245485).
4) 3-Hydroxypropanoate <=> 3-Oxopropanoate. Reaction R01608. No gene is listed for this step.
5) 3-Oxopropanoate => Acetyl-CoA. 3-Oxopropanoate + CoA + NAD+ <=> Acetyl-CoA + CO2 + NADH + H+ (R00705, EC 1.2.1.18, 1.2.1.27). Catalysed by malonate-semialdehyde dehydrogenase (acetylating) / methylmalonate-semialdehyde dehydrogenase: 111245847. Alternatively: 3-Oxopropanoate + CoA + NADP+ <=> Acetyl-CoA + CO2 + NADPH + H+ (R00706, EC 1.2.1.18). Catalysed by malonate-semialdehyde dehydrogenase (acetylating) / methylmalonate-semialdehyde dehydrogenase: 111245847.

Further reactions:
* Propanoyl-CoA => (S)-Methylmalonyl-CoA. ATP + Propanoyl-CoA + HCO3- <=> ADP + Orthophosphate + (S)-Methylmalonyl-CoA (R01859, EC 6.4.1.3). Catalysed by propionyl-CoA carboxylase alpha subunit: 111254419; propionyl-CoA carboxylase beta subunit: 111247731.
* Propanoyl-CoA <=> Propionyladenylate. Propionyladenylate + CoA <=> AMP + Propanoyl-CoA (R00926, EC 6.2.1.1). Catalysed by acetyl-CoA synthetase: AcCoAS (111248718).
* Propionyladenylate <=> Propanoate. ATP + Propanoate <=> Diphosphate + Propionyladenylate (R01354, EC 6.2.1.1). Catalysed by acetyl-CoA synthetase: AcCoAS.
* Thiamin diphosphate + 2-Oxobutanoate => 2-(alpha-Hydroxypropyl)thiamine diphosphate. 2-Oxobutanoate + Thiamin diphosphate <=> 2-(alpha-Hydroxypropyl)thiamine diphosphate + CO2 (R10996, EC 1.2.4.4). Catalysed by 2-oxoisovalerate dehydrogenase E1 component subunit alpha: BckdhA (111244757), 111244836; 2-oxoisovalerate dehydrogenase E1 component subunit beta: BckdhB (111247538).
* 2-(alpha-Hydroxypropyl)thiamine diphosphate + Enzyme N6-(lipoyl)lysine <=> Enzyme N6-(S-propyldihydrolipoyl)lysine + Thiamin diphosphate (R10997, EC 1.2.4.4). Catalysed by 2-oxoisovalerate dehydrogenase E1 component subunit alpha: BckdhA, 111244836; 2-oxoisovalerate dehydrogenase E1 component subunit beta: BckdhB.
* Enzyme N6-(S-propyldihydrolipoyl)lysine => Enzyme N6-(dihydrolipoyl)lysine + Propanoyl-CoA. Propanoyl-CoA + Enzyme N6-(dihydrolipoyl)lysine <=> CoA + Enzyme N6-(S-propyldihydrolipoyl)lysine (R10998, EC 2.3.1.168). Catalysed by 2-oxoisovalerate dehydrogenase E2 component (dihydrolipoyl transacylase): Dbct (111249291).
* Enzyme N6-(dihydrolipoyl)lysine => Enzyme N6-(lipoyl)lysine. Enzyme N6-(dihydrolipoyl)lysine + NAD+ <=> Enzyme N6-(lipoyl)lysine + NADH + H+ (R07618, EC 1.8.1.4). Catalysed by dihydrolipoyl dehydrogenase: 111248159.
* beta-Alanine <=> 3-Oxopropanoate. beta-Alanine + 2-Oxoglutarate <=> 3-Oxopropanoate + L-Glutamate (R00908, EC 2.6.1.19). Catalysed by 4-aminobutyrate aminotransferase / (S)-3-amino-2-methylpropionate transaminase: Gabat (111252824).
* Acetyl-CoA => Malonyl-CoA. ATP + Acetyl-CoA + HCO3- <=> ADP + Orthophosphate + Malonyl-CoA (R00742, EC 6.4.1.2). Catalysed by acetyl-CoA carboxylase / biotin carboxylase 1: ACC (111250332).
* Malonyl-CoA => Acetyl-CoA. Malonyl-CoA <=> Acetyl-CoA + CO2 (R00233, EC 4.1.1.9). Catalysed by malonyl-CoA decarboxylase: 111247804.
* (S)-Methylmalonate semialdehyde => Propanoyl-CoA. (S)-Methylmalonate semialdehyde + CoA + NAD+ <=> Propanoyl-CoA + CO2 + NADH + H+ (R00935, EC 1.2.1.27). Catalysed by malonate-semialdehyde dehydrogenase (acetylating) / methylmalonate-semialdehyde dehydrogenase: 111245847.
* Succinate <=> Succinyl-CoA. GTP + Succinate + CoA <=> GDP + Orthophosphate + Succinyl-CoA (R00432, EC 6.2.1.4). Catalysed by succinyl-CoA synthetase alpha subunit: 111251277; succinyl-CoA synthetase beta subunit: 111245869, ScsbetaG (111248307).
